Clusters of the STRING functional association network
Organism: Phaseolus vulgaris

Dsl1/NZR complex, and Membrane fusion protein Use1: V7AW63_PHAVU, V7B4P7_PHAVU, V7B711_PHAVU, V7CBG1_PHAVU, V7D1K2_PHAVU
Retrograde transport at the Trans-Golgi-Network, and Vacuolar-sorting protein 54, of GARP complex: V7AFI6_PHAVU, V7AHB2_PHAVU, V7AQR4_PHAVU, V7AX79_PHAVU, V7B0C7_PHAVU, V7B258_PHAVU, V7B268_PHAVU, V7B972_PHAVU, V7BAA9_PHAVU, V7BDC8_PHAVU, V7BG44_PHAVU, V7BGY3_PHAVU, V7BNK0_PHAVU, V7BQD0_PHAVU, V7C169_PHAVU, V7CB82_PHAVU, V7CF43_PHAVU, V7CFU3_PHAVU, V7CL92_PHAVU, V7CN91_PHAVU, V7D0L2_PHAVU
Golgi transport complex: V7AHB2_PHAVU, V7B0C7_PHAVU, V7B972_PHAVU, V7BAA9_PHAVU, V7BDC8_PHAVU, V7BG44_PHAVU, V7CB82_PHAVU, V7CF43_PHAVU, V7CFU3_PHAVU, V7CL92_PHAVU
Golgi transport complex: V7AHB2_PHAVU, V7BAA9_PHAVU, V7CB82_PHAVU, V7CF43_PHAVU, V7CL92_PHAVU
GARP complex: V7AFI6_PHAVU, V7B258_PHAVU, V7BGY3_PHAVU, V7BNK0_PHAVU, V7BQD0_PHAVU, V7D0L2_PHAVU
Syntaxin, N-terminal domain, and Synaptobrevin: V7AFW3_PHAVU, V7AMY7_PHAVU, V7AZ22_PHAVU, V7B9F4_PHAVU, V7BAL7_PHAVU, V7BCR5_PHAVU, V7BIR1_PHAVU, V7BMG1_PHAVU, V7BT63_PHAVU, V7BY22_PHAVU, V7C4L8_PHAVU, V7CAH0_PHAVU, V7CCH0_PHAVU, V7CD20_PHAVU, V7CFA5_PHAVU, V7CHX3_PHAVU, V7CJJ8_PHAVU, V7CJQ0_PHAVU, V7CK43_PHAVU, V7CK84_PHAVU, V7CPI4_PHAVU, V7CXP9_PHAVU, V7CZZ1_PHAVU
Syntaxin, N-terminal domain, and Secretory granule: V7AMY7_PHAVU, V7AZ22_PHAVU, V7BAL7_PHAVU, V7BCR5_PHAVU, V7BIR1_PHAVU, V7BMG1_PHAVU, V7BT63_PHAVU, V7BY22_PHAVU, V7C4L8_PHAVU, V7CAH0_PHAVU, V7CD20_PHAVU, V7CFA5_PHAVU, V7CHX3_PHAVU, V7CJQ0_PHAVU, V7CK43_PHAVU, V7CK84_PHAVU, V7CZZ1_PHAVU
Mixed, incl. Secretory granule, and NPSN/SNAP25-like, N-terminal SNARE domain: V7AMY7_PHAVU, V7BAL7_PHAVU, V7BIR1_PHAVU, V7BMG1_PHAVU, V7C4L8_PHAVU, V7CD20_PHAVU, V7CFA5_PHAVU, V7CHX3_PHAVU, V7CJQ0_PHAVU, V7CK43_PHAVU, V7CK84_PHAVU, V7CZZ1_PHAVU
Secretory granule, and NPSN/SNAP25-like, N-terminal SNARE domain: V7BIR1_PHAVU, V7BMG1_PHAVU, V7CFA5_PHAVU, V7CJQ0_PHAVU, V7CK43_PHAVU, V7CK84_PHAVU
COPII-mediated vesicle transport: V7ACQ6_PHAVU, V7ACY7_PHAVU, V7AHT7_PHAVU, V7AI70_PHAVU, V7APB3_PHAVU, V7APX1_PHAVU, V7ASA1_PHAVU, V7AVY7_PHAVU, V7AZH3_PHAVU, V7B1J4_PHAVU, V7B5D4_PHAVU, V7B693_PHAVU, V7BAB6_PHAVU, V7BEQ1_PHAVU, V7BFI5_PHAVU, V7BGQ0_PHAVU, V7BIF6_PHAVU, V7BKR3_PHAVU, V7BKT5_PHAVU, V7BL14_PHAVU, V7BLK4_PHAVU, V7BPQ6_PHAVU, V7BPX9_PHAVU, V7BUC6_PHAVU, V7C2T2_PHAVU, V7C6L1_PHAVU, V7CAQ1_PHAVU, V7CBS6_PHAVU, V7CDJ9_PHAVU, V7CE81_PHAVU, V7CEC3_PHAVU, V7CEI6_PHAVU, V7CIV8_PHAVU, V7CJ11_PHAVU, V7CLI5_PHAVU, V7CMC7_PHAVU, V7CME9_PHAVU, V7CPM3_PHAVU, V7CW78_PHAVU, V7CWM6_PHAVU, V7CYB2_PHAVU, V7CYR2_PHAVU, V7CZR9_PHAVU, V7D0W7_PHAVU, V7D1A5_PHAVU, V7D1B8_PHAVU, V7D1T6_PHAVU, V7D276_PHAVU, V7D2R8_PHAVU, V7D3G9_PHAVU
Cargo concentration in the ER, and Sec23-binding domain of Sec16: V7ACQ6_PHAVU, V7ACY7_PHAVU, V7AHT7_PHAVU, V7APX1_PHAVU, V7ASA1_PHAVU, V7AZH3_PHAVU, V7B693_PHAVU, V7BAB6_PHAVU, V7BEQ1_PHAVU, V7BFI5_PHAVU, V7BGQ0_PHAVU, V7BIF6_PHAVU, V7BKR3_PHAVU, V7BKT5_PHAVU, V7BL14_PHAVU, V7BPQ6_PHAVU, V7C2T2_PHAVU, V7C6L1_PHAVU, V7CAQ1_PHAVU, V7CBS6_PHAVU, V7CE81_PHAVU, V7CEI6_PHAVU, V7CJ11_PHAVU, V7CLI5_PHAVU, V7CMC7_PHAVU, V7CYB2_PHAVU, V7CYR2_PHAVU, V7D0W7_PHAVU, V7D1B8_PHAVU, V7D276_PHAVU, V7D2R8_PHAVU, V7D3G9_PHAVU
Preribosome, large subunit precursor, and Ribosomal large subunit biogenesis: V7ADJ4_PHAVU, V7AEK8_PHAVU, V7AF60_PHAVU, V7AG69_PHAVU, V7AH96_PHAVU, V7AI97_PHAVU, V7AJD6_PHAVU, V7AJT0_PHAVU, V7AL33_PHAVU, V7AM60_PHAVU, V7AMY8_PHAVU, V7ANZ2_PHAVU, V7AP37_PHAVU, V7ARV1_PHAVU, V7AZD0_PHAVU, V7B0L6_PHAVU, V7B1A7_PHAVU, V7B4G6_PHAVU, V7B4M8_PHAVU, V7B7J9_PHAVU, V7B964_PHAVU, V7B9E0_PHAVU, V7BAB9_PHAVU, V7BAQ3_PHAVU, V7BCV7_PHAVU, V7BG01_PHAVU, V7BHD1_PHAVU, V7BJN7_PHAVU, V7BK95_PHAVU, V7BL15_PHAVU, V7BM32_PHAVU, V7BNR3_PHAVU, V7BQ29_PHAVU, V7BTD2_PHAVU, V7BTW3_PHAVU, V7BUP8_PHAVU, V7BVF3_PHAVU, V7BW86_PHAVU, V7BXA2_PHAVU, V7C0Y4_PHAVU, V7C1R5_PHAVU, V7C4Y4_PHAVU, V7C529_PHAVU, V7C7J1_PHAVU, V7C7X5_PHAVU, V7CA90_PHAVU, V7CAD6_PHAVU, V7CBN3_PHAVU, V7CCJ3_PHAVU, V7CDT1_PHAVU, V7CQQ0_PHAVU, V7CVX4_PHAVU, V7CW16_PHAVU, V7CZH1_PHAVU, V7CZS8_PHAVU
COPII vesicle coat, and Protein PUTATIVE RECOMBINATION INITIATION DEFECT 1: V7ACQ6_PHAVU, V7ACY7_PHAVU, V7AHT7_PHAVU, V7APX1_PHAVU, V7ASA1_PHAVU, V7AZH3_PHAVU, V7BAB6_PHAVU, V7BEQ1_PHAVU, V7BFI5_PHAVU, V7BGQ0_PHAVU, V7BIF6_PHAVU, V7BKR3_PHAVU, V7BL14_PHAVU, V7BPQ6_PHAVU, V7C2T2_PHAVU, V7C6L1_PHAVU, V7CAQ1_PHAVU, V7CBS6_PHAVU, V7CEI6_PHAVU, V7CJ11_PHAVU, V7CLI5_PHAVU, V7CYR2_PHAVU, V7D0W7_PHAVU, V7D1B8_PHAVU, V7D276_PHAVU, V7D2R8_PHAVU, V7D3G9_PHAVU
COPII vesicle coat, and COPII vesicle coating: V7ACQ6_PHAVU, V7ACY7_PHAVU, V7AHT7_PHAVU, V7APX1_PHAVU, V7AZH3_PHAVU, V7BAB6_PHAVU, V7BEQ1_PHAVU, V7BFI5_PHAVU, V7BGQ0_PHAVU, V7BIF6_PHAVU, V7BL14_PHAVU, V7C6L1_PHAVU, V7CAQ1_PHAVU, V7CBS6_PHAVU, V7CEI6_PHAVU, V7CJ11_PHAVU, V7CLI5_PHAVU, V7CYR2_PHAVU, V7D0W7_PHAVU, V7D1B8_PHAVU, V7D276_PHAVU, V7D2R8_PHAVU
COPII-coated vesicle budding: V7ACY7_PHAVU, V7AHT7_PHAVU, V7APX1_PHAVU, V7BAB6_PHAVU, V7BFI5_PHAVU, V7BGQ0_PHAVU, V7BIF6_PHAVU, V7BL14_PHAVU, V7CBS6_PHAVU, V7CEI6_PHAVU, V7CJ11_PHAVU, V7CYR2_PHAVU, V7D0W7_PHAVU, V7D276_PHAVU, V7D2R8_PHAVU
COPII-coated vesicle budding: V7ACY7_PHAVU, V7APX1_PHAVU, V7BAB6_PHAVU, V7BFI5_PHAVU, V7BGQ0_PHAVU, V7BL14_PHAVU, V7CBS6_PHAVU, V7CJ11_PHAVU, V7D0W7_PHAVU, V7D2R8_PHAVU
Sec24-like, trunk domain, and Sec13/Seh1 family: V7ACY7_PHAVU, V7BAB6_PHAVU, V7BFI5_PHAVU, V7BGQ0_PHAVU, V7BL14_PHAVU
Mixed, incl. Preribosome, large subunit precursor, and Nucleolar complex-associated protein 3: V7ADJ4_PHAVU, V7AEK8_PHAVU, V7AF60_PHAVU, V7AG69_PHAVU, V7AH96_PHAVU, V7AI97_PHAVU, V7AJD6_PHAVU, V7AJT0_PHAVU, V7AL33_PHAVU, V7AM60_PHAVU, V7AMY8_PHAVU, V7ANZ2_PHAVU, V7AP37_PHAVU, V7ARV1_PHAVU, V7AZD0_PHAVU, V7B4G6_PHAVU, V7B4M8_PHAVU, V7B7J9_PHAVU, V7B964_PHAVU, V7BAB9_PHAVU, V7BAQ3_PHAVU, V7BCV7_PHAVU, V7BG01_PHAVU, V7BHD1_PHAVU, V7BJN7_PHAVU, V7BK95_PHAVU, V7BL15_PHAVU, V7BM32_PHAVU, V7BNR3_PHAVU, V7BQ29_PHAVU, V7BTD2_PHAVU, V7BTW3_PHAVU, V7BUP8_PHAVU, V7BVF3_PHAVU, V7BXA2_PHAVU, V7C0Y4_PHAVU, V7C1R5_PHAVU, V7C4Y4_PHAVU, V7C529_PHAVU, V7C7J1_PHAVU, V7C7X5_PHAVU, V7CA90_PHAVU, V7CAD6_PHAVU, V7CBN3_PHAVU, V7CCJ3_PHAVU, V7CDT1_PHAVU, V7CQQ0_PHAVU, V7CVX4_PHAVU, V7CZH1_PHAVU, V7CZS8_PHAVU
Mixed, incl. Preribosome, large subunit precursor, and Nucleolar complex-associated protein 3: V7ADJ4_PHAVU, V7AEK8_PHAVU, V7AF60_PHAVU, V7AG69_PHAVU, V7AH96_PHAVU, V7AI97_PHAVU, V7AJD6_PHAVU, V7AJT0_PHAVU, V7AL33_PHAVU, V7AM60_PHAVU, V7AMY8_PHAVU, V7ANZ2_PHAVU, V7AP37_PHAVU, V7ARV1_PHAVU, V7B4G6_PHAVU, V7B4M8_PHAVU, V7B7J9_PHAVU, V7B964_PHAVU, V7BAB9_PHAVU, V7BAQ3_PHAVU, V7BCV7_PHAVU, V7BG01_PHAVU, V7BHD1_PHAVU, V7BJN7_PHAVU, V7BK95_PHAVU, V7BL15_PHAVU, V7BM32_PHAVU, V7BNR3_PHAVU, V7BTD2_PHAVU, V7BUP8_PHAVU, V7BVF3_PHAVU, V7BXA2_PHAVU, V7C0Y4_PHAVU, V7C1R5_PHAVU, V7C4Y4_PHAVU, V7C529_PHAVU, V7C7J1_PHAVU, V7C7X5_PHAVU, V7CA90_PHAVU, V7CAD6_PHAVU, V7CBN3_PHAVU, V7CDT1_PHAVU, V7CQQ0_PHAVU, V7CZH1_PHAVU, V7CZS8_PHAVU
TRAPP complex, and TRAPP II complex, Trs120: V7AI70_PHAVU, V7APB3_PHAVU, V7AVY7_PHAVU, V7B1J4_PHAVU, V7BLK4_PHAVU, V7BPX9_PHAVU, V7BUC6_PHAVU, V7CDJ9_PHAVU, V7CIV8_PHAVU, V7CME9_PHAVU, V7CPM3_PHAVU, V7CW78_PHAVU, V7CWM6_PHAVU, V7CZR9_PHAVU, V7D1A5_PHAVU, V7D1T6_PHAVU
TRAPP complex: V7AI70_PHAVU, V7AVY7_PHAVU, V7B1J4_PHAVU, V7BLK4_PHAVU, V7BPX9_PHAVU, V7BUC6_PHAVU, V7CDJ9_PHAVU, V7CIV8_PHAVU, V7CW78_PHAVU, V7D1A5_PHAVU, V7D1T6_PHAVU
Transport protein particle (TRAPP) component, and Sybindin-like family: V7AI70_PHAVU, V7BLK4_PHAVU, V7BPX9_PHAVU, V7CIV8_PHAVU, V7D1T6_PHAVU
Mixed, incl. Preribosome, large subunit precursor, and RNA (C5-cytosine) methyltransferase: V7ADJ4_PHAVU, V7AEK8_PHAVU, V7AI97_PHAVU, V7AJD6_PHAVU, V7AJT0_PHAVU, V7AL33_PHAVU, V7AM60_PHAVU, V7AMY8_PHAVU, V7ANZ2_PHAVU, V7AP37_PHAVU, V7ARV1_PHAVU, V7B4M8_PHAVU, V7B7J9_PHAVU, V7B964_PHAVU, V7BAB9_PHAVU, V7BAQ3_PHAVU, V7BCV7_PHAVU, V7BG01_PHAVU, V7BHD1_PHAVU, V7BJN7_PHAVU, V7BK95_PHAVU, V7BL15_PHAVU, V7BM32_PHAVU, V7BNR3_PHAVU, V7BTD2_PHAVU, V7BUP8_PHAVU, V7BVF3_PHAVU, V7BXA2_PHAVU, V7C0Y4_PHAVU, V7C1R5_PHAVU, V7C4Y4_PHAVU, V7C529_PHAVU, V7C7J1_PHAVU, V7C7X5_PHAVU, V7CA90_PHAVU, V7CAD6_PHAVU, V7CBN3_PHAVU, V7CQQ0_PHAVU, V7CZH1_PHAVU, V7CZS8_PHAVU
COPI-mediated anterograde transport: V7AEA6_PHAVU, V7AEU7_PHAVU, V7AG77_PHAVU, V7AI75_PHAVU, V7AKQ6_PHAVU, V7AMP9_PHAVU, V7AR77_PHAVU, V7ARC9_PHAVU, V7ASC5_PHAVU, V7ASX4_PHAVU, V7AVD6_PHAVU, V7B1U4_PHAVU, V7B577_PHAVU, V7B7Q8_PHAVU, V7B8A7_PHAVU, V7BBS5_PHAVU, V7BCB6_PHAVU, V7BD83_PHAVU, V7BF43_PHAVU, V7BGB4_PHAVU, V7BIE1_PHAVU, V7BQ04_PHAVU, V7BQS7_PHAVU, V7BQW5_PHAVU, V7BR48_PHAVU, V7BRA5_PHAVU, V7BX30_PHAVU, V7BXM3_PHAVU, V7BZD9_PHAVU, V7C063_PHAVU, V7C625_PHAVU, V7C8R2_PHAVU, V7C9D9_PHAVU, V7CFZ4_PHAVU, V7CGL8_PHAVU, V7CGT8_PHAVU, V7CI99_PHAVU, V7CII8_PHAVU, V7CIN0_PHAVU, V7CJD9_PHAVU, V7CN56_PHAVU, V7CQE5_PHAVU, V7CWW2_PHAVU, V7CYJ2_PHAVU, V7D195_PHAVU, V7D1N8_PHAVU, V7D1P3_PHAVU
Preribosome, large subunit precursor, and Bacterial Fmu (Sun)/eukaryotic nucleolar NOL1/Nop2p, conserved site: V7ADJ4_PHAVU, V7AEK8_PHAVU, V7AI97_PHAVU, V7AJT0_PHAVU, V7AL33_PHAVU, V7AM60_PHAVU, V7AMY8_PHAVU, V7ANZ2_PHAVU, V7AP37_PHAVU, V7ARV1_PHAVU, V7B4M8_PHAVU, V7BAB9_PHAVU, V7BAQ3_PHAVU, V7BCV7_PHAVU, V7BG01_PHAVU, V7BHD1_PHAVU, V7BJN7_PHAVU, V7BK95_PHAVU, V7BL15_PHAVU, V7BM32_PHAVU, V7BNR3_PHAVU, V7BTD2_PHAVU, V7BUP8_PHAVU, V7BVF3_PHAVU, V7BXA2_PHAVU, V7C0Y4_PHAVU, V7C1R5_PHAVU, V7C4Y4_PHAVU, V7C529_PHAVU, V7C7J1_PHAVU, V7C7X5_PHAVU, V7CA90_PHAVU, V7CAD6_PHAVU, V7CBN3_PHAVU, V7CZS8_PHAVU
Mixed, incl. COPI vesicle coat, and emp24/gp25L/p24 family/GOLD: V7AEA6_PHAVU, V7AEU7_PHAVU, V7AG77_PHAVU, V7AI75_PHAVU, V7AKQ6_PHAVU, V7ASC5_PHAVU, V7ASX4_PHAVU, V7AVD6_PHAVU, V7B1U4_PHAVU, V7B7Q8_PHAVU, V7B8A7_PHAVU, V7BBS5_PHAVU, V7BCB6_PHAVU, V7BD83_PHAVU, V7BF43_PHAVU, V7BGB4_PHAVU, V7BIE1_PHAVU, V7BQ04_PHAVU, V7BQS7_PHAVU, V7BQW5_PHAVU, V7BR48_PHAVU, V7BRA5_PHAVU, V7BX30_PHAVU, V7BXM3_PHAVU, V7BZD9_PHAVU, V7C063_PHAVU, V7C9D9_PHAVU, V7CFZ4_PHAVU, V7CGL8_PHAVU, V7CI99_PHAVU, V7CII8_PHAVU, V7CIN0_PHAVU, V7CJD9_PHAVU, V7CN56_PHAVU, V7CQE5_PHAVU, V7CWW2_PHAVU, V7CYJ2_PHAVU, V7D195_PHAVU, V7D1N8_PHAVU, V7D1P3_PHAVU
COPI vesicle coat, and Small GTPase superfamily, ARF/SAR type: V7AEU7_PHAVU, V7AG77_PHAVU, V7AI75_PHAVU, V7ASC5_PHAVU, V7ASX4_PHAVU, V7AVD6_PHAVU, V7B7Q8_PHAVU, V7B8A7_PHAVU, V7BCB6_PHAVU, V7BD83_PHAVU, V7BF43_PHAVU, V7BGB4_PHAVU, V7BIE1_PHAVU, V7BQ04_PHAVU, V7BQS7_PHAVU, V7BQW5_PHAVU, V7BR48_PHAVU, V7BRA5_PHAVU, V7BX30_PHAVU, V7BXM3_PHAVU, V7C063_PHAVU, V7C9D9_PHAVU, V7CFZ4_PHAVU, V7CGL8_PHAVU, V7CI99_PHAVU, V7CII8_PHAVU, V7CIN0_PHAVU, V7CJD9_PHAVU, V7CN56_PHAVU, V7CQE5_PHAVU, V7CWW2_PHAVU, V7D195_PHAVU, V7D1N8_PHAVU, V7D1P3_PHAVU
COPI vesicle coat, and Regulation of ARF protein signal transduction: V7AEU7_PHAVU, V7AG77_PHAVU, V7AI75_PHAVU, V7ASC5_PHAVU, V7ASX4_PHAVU, V7AVD6_PHAVU, V7B7Q8_PHAVU, V7B8A7_PHAVU, V7BD83_PHAVU, V7BF43_PHAVU, V7BIE1_PHAVU, V7BQW5_PHAVU, V7BR48_PHAVU, V7BX30_PHAVU, V7BXM3_PHAVU, V7C063_PHAVU, V7C9D9_PHAVU, V7CGL8_PHAVU, V7CI99_PHAVU, V7CII8_PHAVU, V7CIN0_PHAVU, V7CJD9_PHAVU, V7CWW2_PHAVU, V7D195_PHAVU, V7D1N8_PHAVU, V7D1P3_PHAVU
Preribosome, large subunit precursor, and Nucleolar GTP-binding protein 1, Rossman-fold domain: V7ADJ4_PHAVU, V7AEK8_PHAVU, V7AI97_PHAVU, V7AL33_PHAVU, V7AP37_PHAVU, V7ARV1_PHAVU, V7B4M8_PHAVU, V7BAB9_PHAVU, V7BAQ3_PHAVU, V7BCV7_PHAVU, V7BG01_PHAVU, V7BHD1_PHAVU, V7BL15_PHAVU, V7BM32_PHAVU, V7BTD2_PHAVU, V7BUP8_PHAVU, V7BVF3_PHAVU, V7BXA2_PHAVU, V7C0Y4_PHAVU, V7C1R5_PHAVU, V7C4Y4_PHAVU, V7C529_PHAVU, V7C7J1_PHAVU, V7C7X5_PHAVU, V7CA90_PHAVU, V7CBN3_PHAVU, V7CZS8_PHAVU
COPI vesicle coat, and COPI-coated vesicle budding: V7AEU7_PHAVU, V7AG77_PHAVU, V7AI75_PHAVU, V7ASC5_PHAVU, V7ASX4_PHAVU, V7AVD6_PHAVU, V7B8A7_PHAVU, V7BD83_PHAVU, V7BIE1_PHAVU, V7BQW5_PHAVU, V7BR48_PHAVU, V7BX30_PHAVU, V7BXM3_PHAVU, V7C063_PHAVU, V7C9D9_PHAVU, V7CGL8_PHAVU, V7CI99_PHAVU, V7CJD9_PHAVU, V7CWW2_PHAVU
COPI vesicle coat: V7AEU7_PHAVU, V7AG77_PHAVU, V7AI75_PHAVU, V7ASC5_PHAVU, V7ASX4_PHAVU, V7AVD6_PHAVU, V7B8A7_PHAVU, V7BD83_PHAVU, V7BIE1_PHAVU, V7BQW5_PHAVU, V7BR48_PHAVU, V7C063_PHAVU, V7CJD9_PHAVU
Cytochrome cd1-nitrite reductase-like, haem d1 domain superfamily, and Coatomer delta subunit: V7AI75_PHAVU, V7B8A7_PHAVU, V7BIE1_PHAVU, V7BQW5_PHAVU, V7C063_PHAVU
COPI vesicle coat: V7AEU7_PHAVU, V7AG77_PHAVU, V7ASX4_PHAVU, V7BD83_PHAVU, V7BR48_PHAVU
Preribosome, large subunit precursor, and Nucleolar GTP-binding protein 1, Rossman-fold domain: V7AEK8_PHAVU, V7AI97_PHAVU, V7AL33_PHAVU, V7B4M8_PHAVU, V7BAB9_PHAVU, V7BAQ3_PHAVU, V7BCV7_PHAVU, V7BG01_PHAVU, V7BHD1_PHAVU, V7BL15_PHAVU, V7BTD2_PHAVU, V7BUP8_PHAVU, V7BVF3_PHAVU, V7BXA2_PHAVU, V7C0Y4_PHAVU, V7C1R5_PHAVU, V7C4Y4_PHAVU, V7C529_PHAVU, V7C7J1_PHAVU, V7CA90_PHAVU, V7CBN3_PHAVU, V7CZS8_PHAVU
PeBoW complex, and Preribosome, large subunit precursor: V7AI97_PHAVU, V7B4M8_PHAVU, V7BAQ3_PHAVU, V7BCV7_PHAVU, V7BG01_PHAVU, V7BHD1_PHAVU, V7BUP8_PHAVU, V7BVF3_PHAVU, V7C4Y4_PHAVU, V7CZS8_PHAVU
emp24/gp25L/p24 family/GOLD: V7BCB6_PHAVU, V7BQ04_PHAVU, V7BRA5_PHAVU, V7CN56_PHAVU, V7CQE5_PHAVU
Pirin, and ADP-ribosylation factor 1-5: U5TZK0_PHAVU, V7AD95_PHAVU, V7AL93_PHAVU, V7B3R6_PHAVU, V7B906_PHAVU, V7BGU9_PHAVU, V7BIE7_PHAVU, V7BJ92_PHAVU, V7BKN9_PHAVU, V7BUR9_PHAVU, V7CI50_PHAVU
Pirin, and ADP-ribosylation factor 1-5: U5TZK0_PHAVU, V7AD95_PHAVU, V7B3R6_PHAVU, V7B906_PHAVU, V7BGU9_PHAVU, V7BKN9_PHAVU
PeBoW complex, and Noc2p family: V7BAQ3_PHAVU, V7BCV7_PHAVU, V7BG01_PHAVU, V7BVF3_PHAVU, V7CZS8_PHAVU
MIRO domain, and ADP-ribosylation factor 1-5: V7AL93_PHAVU, V7BIE7_PHAVU, V7BJ92_PHAVU, V7BUR9_PHAVU, V7CI50_PHAVU
